A KEGG organism pathway
Organism: Phaeobacter piscinae (Prokaryotes > Bacteria > Alphaproteobacteria > Phaeobacter)
Projected from a reference pathway through KEGG orthologs, so not all of it need apply to this organism.

[Genes]
  rppH (PhaeoP14_02681): RNA pyrophosphohydrolase RppH [K08311; EC 3.6.1.-]
  rne (PhaeoP14_01266): ribonuclease E [K08300; EC 3.1.26.12]
  eno (PhaeoP14_01061): enolase Eno [K01689; EC 4.2.1.11]
  pnp (PhaeoP14_03098): polyribonucleotide nucleotidyltransferase Pnp [K00962; EC 2.7.7.8]
  rhlE2 (PhaeoP14_01058): putative ATP-dependent RNA helicase RhlE [K11927; EC 5.6.2.7]
  PhaeoP14_03452: putative ribonuclease R [K12573; EC 3.1.13.1]
  PhaeoP14_00899: Superfamily II DNA and RNA helicase [K05592; EC 5.6.2.7]
  recQ (PhaeoP14_00058): ATP-dependent DNA helicase RecQ [K03654; EC 5.6.2.4]
  PhaeoP14_03321: hypothetical protein [K03628]
  rnjA (PhaeoP14_00975): ribonuclease J 1 [K12574; EC 3.1.-.-]
  dnaK (PhaeoP14_03260): chaperone protein DnaK [K04043]
  groL (PhaeoP14_02278): 60 kDa chaperonin [K04077; EC 5.6.1.7]
  hfq (PhaeoP14_01389): protein hfq (RNA chaperone hfq) [K03666]
  PhaeoP14_01360: putative polyphosphate kinase 2 [K22468; EC 2.7.4.34]
  PhaeoP14_02810: putative polyphosphate kinase [K22468; EC 2.7.4.34]
  PhaeoP14_03293: putative tRNA-nucleotidyltransferase [K00970; EC 2.7.7.19]

Name of this pathway: RNA degradation - Phaeobacter piscinae
KEGG pathway ppic03018
Class: Genetic Information Processing > Folding, sorting and degradation
